Target: Khsrp
Organism: Rattus norvegicus (translated from human by orthology)
Evidence: text mining, prediction, high-throughput screens or automatic expansion of pathway diagrams; not curated as such by hand
Identifier: Q99PF5
Protein name: Far upstream element-binding protein 2

Text-mined or predicted regulation:
- Phosphorylation at Ser182 by A6JJR8 [KEA; PMID 17570479]